Pathway: Primary immunodeficiency - Pan paniscus (bonobo)
KEGG pathway pps05340
Organism: Pan paniscus (bonobo) (Eukaryotes > Animals > Mammals > Primates)
Genes are placed on KEGG's reference pathway by orthology. The organism may not use every step.
Class: Human Diseases > Immune disease

Primary immunodeficiencies (PIs) are a heterogeneous group of disorders, which affect cellular and humoral immunity or non-specific host defense mechanisms mediated by complement proteins, and cells such as phagocytes and natural killer (NK) cells. These disorders of the immune system cause increased susceptibility to infection, autoimmune disease, and malignancy. Most of PIs are due to genetic defects that affect cell maturation or function at different levels during hematopoiesis. Disruption of the cellular immunity is observed in patients with defects in T cells or both T and B cells. These cellular immunodeficiencies comprise 20% of all PIs. Disorders of humoral immunity affect B-cell differentiation and antibody production. They account for 70% of all PIs.

Genes:
- ADA (100979765): adenosine deaminase [K01488; EC 3.5.4.4]
- CD40 (100974274): tumor necrosis factor receptor superfamily member 5 isoform X2 [K03160]
- CD40LG (100975410): CD40 ligand [K03161]
- UNG (100986548): uracil-DNA glycosylase [K03648; EC 3.2.2.27]
- IL2RG (100986679): cytokine receptor common subunit gamma [K05070]
- IL7R (100981232): interleukin-7 receptor subunit alpha isoform X1 [K05072]
- TNFRSF13B (100968537): tumor necrosis factor receptor superfamily member 13B isoform X2 [K05150]
- TNFRSF13C (117977444): tumor necrosis factor receptor superfamily member 13C [K05151]
- TAP1 (100969222): antigen peptide transporter 1 [K05653; EC 7.4.2.14]
- TAP2 (100969573): antigen peptide transporter 2 isoform X2 [K05654; EC 7.4.2.14]
- LCK (100979670): tyrosine-protein kinase Lck isoform X3 [K05856; EC 2.7.10.2]
- CD3D (100979946): T-cell surface glycoprotein CD3 delta chain isoform X1 [K06450]
- CD3E (100978919): T-cell surface glycoprotein CD3 epsilon chain [K06451]
- CD4 (100970574): T-cell surface glycoprotein CD4 [K06454]
- CD8A (100968474): T-cell surface glycoprotein CD8 alpha chain [K06458]
- CD8B (100969045): T-cell surface glycoprotein CD8 beta chain isoform X1 [K06459]
- CD19 (100992335): B-lymphocyte antigen CD19 isoform X2 [K06465]
- PTPRC (100990077): receptor-type tyrosine-protein phosphatase C isoform X4 [K06478; EC 3.1.3.48]
- CD79A (100973266): B-cell antigen receptor complex-associated protein alpha chain isoform X1 [K06506]
- IGLL1 (100984732): immunoglobulin lambda-like polypeptide 1 isoform X1 [K06554]
- 112438150: immunoglobulin lambda-like polypeptide 1 [K06554]
- 117977463: immunoglobulin lambda-like polypeptide 1 [K06554]
- 129395063: immunoglobulin lambda-like polypeptide 1 [K06554]
- ICOS (100993375): inducible T-cell costimulator isoform X2 [K06713]
- 100970186: putative V-set and immunoglobulin domain-containing-like protein IGHV4OR15-8 [K06856]
- 100979030: putative V-set and immunoglobulin domain-containing-like protein IGHV1OR21-1 [K06856]
- 100983622: Ig heavy chain Mem5-like [K06856]
- 100989153: putative V-set and immunoglobulin domain-containing-like protein IGHV4OR15-8 [K06856]
- 103785315: putative V-set and immunoglobulin domain-containing-like protein IGHV4OR15-8 [K06856]
- 103785316: putative V-set and immunoglobulin domain-containing-like protein IGHV4OR15-8 [K06856]
- 117975722: uncharacterized protein LOC117975722 [K06856]
- 117975725: uncharacterized protein LOC117975725 [K06856]
- IKBKG (100987483): NF-kappa-B essential modulator isoform X1 [K07210]
- 117977645: NF-kappa-B essential modulator-like isoform X1 [K07210]
- ZAP70 (100971372): tyrosine-protein kinase ZAP-70 [K07360; EC 2.7.10.2]
- BTK (100992723): tyrosine-protein kinase BTK [K07370; EC 2.7.10.2]
- BLNK (100975273): B-cell linker protein [K07371]
- CIITA (100973925): MHC class II transactivator isoform X4 [K08060; EC 2.7.11.1]
- RFX5 (100992078): DNA-binding protein RFX5 [K08061]
- RFXANK (100992419): regulatory factor X-associated ankyrin-containing protein [K08062]
- RFXAP (100984854): regulatory factor X-associated protein [K08063]
- AIRE (100979525): autoimmune regulator [K10603]
- RAG1 (100981734): V(D)J recombination-activating protein 1 [K10628; EC 2.3.2.27]
- DCLRE1C (100982138): protein artemis isoform X1 [K10887; EC 3.1.-.-]
- RAG2 (100982621): recombination-activating protein 2 [K10988]
- AICDA (100973347): single-stranded DNA cytosine deaminase isoform X1 [K10989; EC 3.5.4.38]
- JAK3 (100972035): tyrosine-protein kinase JAK3 isoform X2 [K11218; EC 2.7.10.2]
- 100987781: calcium release-activated calcium channel protein 1 isoform X1 [K16056]
